Organism: Elaeis guineensis
Source: MapMan bin assignment (PLAZA 5.0)

Genes assigned to this bin (2):
- p5.00_sc00022_p0037
- p5.00_sc00079_p0002

MapMan bin: Photosynthesis > photophosphorylation > photosystem II > PS-II complex > component PsbR
Identifier: 1.1.1.2.8
Parent bin: Photosynthesis > photophosphorylation > photosystem II > PS-II complex
